Fatty acid biosynthesis in Micromonospora eburnea

Class: Lipid metabolism. Proteins placed by automatic annotation (unreviewed entries).

Member: beta-ketoacyl-[acyl-carrier-protein] synthase III (EC 2.3.1.180). Genes: fabH (GA0070604_4836, A0A1C6VAE0)
  malonyl-[ACP] + acetyl-CoA + H(+) = 3-oxobutanoyl-[ACP] + CO2 + CoA [RHEA:12080]
Member: beta-ketoacyl-[acyl-carrier-protein] synthase I (EC 2.3.1.41); beta-ketoacyl-[acyl-carrier-protein] synthase II (EC 2.3.1.179). Genes: GA0070604_4838 (A0A1C6V933)
  a fatty acyl-[ACP] + malonyl-[ACP] + H(+) = a 3-oxoacyl-[ACP] + holo-[ACP] + CO2 [RHEA:22836]
  (9Z)-hexadecenoyl-[ACP] + malonyl-[ACP] + H(+) = 3-oxo-(11Z)-octadecenoyl-[ACP] + holo-[ACP] + CO2 [RHEA:55040]
Other members. Genes: GA0070604_2518 (A0A1C6UE84), acpP (GA0070604_4837, A0A1C6V990)
